Organism: Nocardia colli. Proteins placed by automatic annotation (unreviewed entries).

Sub-pathway: L-histidine from 5-phospho-alpha-D-ribose 1-diphosphate
Step 1 of 9: ATP phosphoribosyltransferase (EC 2.4.2.17). Genes: hisG (F3087_25480, A0A5N0E968)
  1-(5-phospho-beta-D-ribosyl)-ATP + diphosphate = 5-phospho-alpha-D-ribose 1-diphosphate + ATP [RHEA:18473]
Step 2 of 9: phosphoribosyl-ATP diphosphatase (EC 3.6.1.31). Genes: hisE (F3087_25475, A0A5N0E963)
  1-(5-phospho-beta-D-ribosyl)-ATP + H2O = 1-(5-phospho-beta-D-ribosyl)-5'-AMP + diphosphate + H(+) [RHEA:22828]
Step 3 of 9: phosphoribosyl-AMP cyclohydrolase (EC 3.5.4.19); phosphoribosyl-ATP diphosphatase (EC 3.6.1.31). Genes: hisI (F3087_36420, A0A5N0E616)
  1-(5-phospho-beta-D-ribosyl)-5'-AMP + H2O = 1-(5-phospho-beta-D-ribosyl)-5-[(5-phospho-beta-D-ribosylamino)methylideneamino]imidazole-4-carboxamide [RHEA:20049]
  1-(5-phospho-beta-D-ribosyl)-ATP + H2O = 1-(5-phospho-beta-D-ribosyl)-5'-AMP + diphosphate + H(+) [RHEA:22828]
Step 4 of 9: 1-(5-phosphoribosyl)-5-[(5-phosphoribosylamino)methylideneamino]imidazole-4-carboxamide isomerase (EC 5.3.1.16). Genes: priA (F3087_36400, A0A5N0E574)
  1-(5-phospho-beta-D-ribosyl)-5-[(5-phospho-beta-D-ribosylamino)methylideneamino]imidazole-4-carboxamide = 5-[(5-phospho-1-deoxy-D-ribulos-1-ylimino)methylamino]-1-(5-phospho-beta-D-ribosyl)imidazole-4-carboxamide [RHEA:15469]
Step 5 of 9: imidazole glycerol-phosphate synthase (EC 4.3.2.10). Genes: hisF (F3087_36410, A0A5N0E3X4)
  5-[(5-phospho-1-deoxy-D-ribulos-1-ylimino)methylamino]-1-(5-phospho-beta-D-ribosyl)imidazole-4-carboxamide + L-glutamine = D-erythro-1-(imidazol-4-yl)glycerol 3-phosphate + 5-amino-1-(5-phospho-beta-D-ribosyl)imidazole-4-carboxamide + L-glutamate + H(+) [RHEA:24793]
Step 5 of 9: imidazole glycerol-phosphate synthase (EC 4.3.2.10); glutaminase (EC 3.5.1.2). Genes: hisH (F3087_36380, A0A5N0E3W8)
  5-[(5-phospho-1-deoxy-D-ribulos-1-ylimino)methylamino]-1-(5-phospho-beta-D-ribosyl)imidazole-4-carboxamide + L-glutamine = D-erythro-1-(imidazol-4-yl)glycerol 3-phosphate + 5-amino-1-(5-phospho-beta-D-ribosyl)imidazole-4-carboxamide + L-glutamate + H(+) [RHEA:24793]
  L-glutamine + H2O = L-glutamate + NH4(+) [RHEA:15889]
Step 6 of 9: imidazoleglycerol-phosphate dehydratase (EC 4.2.1.19). Genes: hisB (F3087_36375, A0A5N0E7P9)
  D-erythro-1-(imidazol-4-yl)glycerol 3-phosphate = 3-(imidazol-4-yl)-2-oxopropyl phosphate + H2O [RHEA:11040]
Step 7 of 9: histidinol-phosphate transaminase (EC 2.6.1.9). Genes: hisC (F3087_40410, A0A5N0DVB1), hisC (F3087_36370, A0A5N0E9A8)
  L-histidinol phosphate + 2-oxoglutarate = 3-(imidazol-4-yl)-2-oxopropyl phosphate + L-glutamate [RHEA:23744]
Step 8 of 9: histidinol-phosphatase (EC 3.1.3.15). Genes: hisN (F3087_15615, A0A5N0EHI2)
  L-histidinol phosphate + H2O = L-histidinol + phosphate [RHEA:14465]
Step 9 of 9: histidinol dehydrogenase (EC 1.1.1.23). Genes: hisD (F3087_36365, A0A5N0E605)
  L-histidinol + 2 NAD(+) + H2O = L-histidine + 2 NADH + 3 H(+) [RHEA:20641]

Pathway: L-histidine biosynthesis (amino-acid biosynthesis) in Nocardia colli.
